Organism: Helicobacter saguini. Proteins placed by automatic annotation (unreviewed entries).

Other members. Genes: lspA (LS64_008470, A0A347VRS6)

Pathway: lipoprotein biosynthesis (signal peptide cleavage) (protein modification) in Helicobacter saguini.
